Protein lipoylation via exogenous pathway in Alkalihalophilus marmarensis DSM 21297

Class: Protein modification. Proteins placed by automatic annotation (unreviewed entries).

Sub-pathway: protein N(6)-(lipoyl)lysine from lipoate
Step 1 of 2: lipoate--protein ligase (EC 6.3.1.20). Genes: A33I_04520 (U6SSJ8)
  L-lysyl-[lipoyl-carrier protein] + (R)-lipoate + ATP = N(6)-[(R)-lipoyl]-L-lysyl-[lipoyl-carrier protein] + AMP + diphosphate + H(+) [RHEA:49288]
